Organism: Plasmopara halstedii. Proteins placed by automatic annotation (unreviewed entries).

Sub-pathway: UDP-alpha-D-glucuronate from UDP-alpha-D-glucose
Step 1 of 1: UDP-glucose 6-dehydrogenase (EC 1.1.1.22). Genes: A0A0P1A8C0
  UDP-alpha-D-glucose + 2 NAD(+) + H2O = UDP-alpha-D-glucuronate + 2 NADH + 3 H(+) [RHEA:23596]

Pathway: UDP-alpha-D-glucuronate biosynthesis (nucleotide-sugar biosynthesis) in Plasmopara halstedii.
